Path2Models BMID000000140961: Xylene degradation
Organism: Burkholderia multivorans (strain ATCC 17616 / 249)
20 reactions and 17 genes.
The model assigns no subsystems; reactions are grouped by the KEGG pathway of their KEGG reaction, so a group may be only a fragment of its pathway. Arrows are two-way because the pipeline did not curate directions.

reaction | equation | compartment | EC | gene rule | PMID
2-Hydroxy-5-methyl-cis,cis-muconate 2-Oxo-5-methyl-cis-muconate isomerase | 2-Hydroxy-5-methyl-cis,cis-muconate <=> 5-methyl-2-oxo-3-hexene-1,6-dioate | intracellular | 5.3.2.- | Bmul_4012 or Bmul_4795 | -
R05297 | 2-Hydroxy-cis-hex-2,4-dienoate + H2O <=> 4-hydroxy-2-oxohexanoate | intracellular | 4.2.1.132, 4.2.1.80 | - | -
R05298 | pyruvate + propanal <=> 4-hydroxy-2-oxohexanoate | intracellular | 4.1.3.-, 4.1.3.39 | - | -
3-Methylcatechol:oxygen 2,3-oxidoreductase(decyclizing) | H(+) + 2-Hydroxy-6-keto-2,4-heptadienoate <=> 3-methylcatechol + dioxygen | intracellular | 1.13.11.-, 1.13.11.2 | MetaCyc_GIYO_4506_MONOMER | -
1,2-Dihydroxy-6-methylcyclohexa-3,5-dienecarboxylate:NAD+ oxidoreductase (decarboxylating) | 1,6-dihydroxy-2-methylcyclohexa-2,4-diene-1-carboxylate + NAD(+) <=> NADH(2-) + 3-methylcatechol + CO(2) | intracellular | 1.3.1.68 | Bmul_3241 | -
1,6-dihydroxy-5-methylcyclohexa-2,4-dienecarboxylate:NAD+ oxidoreductase (decarboxylating) | H(+) + NAD(+) + 1,2-Dihydroxy-3-methylcyclohexa-3,5-dienecarboxylate <=> H(+) + NADH(2-) + 3-methylcatechol + CO(2) | intracellular | 1.3.1.- | Bmul_3241 | -
cis-1,2-Dihydroxy-4-methylcyclohexa-3,5-diene-1-carboxylate:NAD+ oxidoreductase (decarboxylating) | H(+) + NADH(2-) + CO(2) + 4-methylcatechol <=> H(+) + cis-1,2-dihydroxy-4-methylcyclohexa-3,5-diene-1-carboxylate + NAD(+) | intracellular | 1.3.1.67 | Bmul_3241 | -
R05290 | H(+) + NADH(2-) + p-toluate + dioxygen <=> cis-1,2-dihydroxy-4-methylcyclohexa-3,5-diene-1-carboxylate + NAD(+) | intracellular | 1.14.12.-, 1.14.12.10 | Bmul_3238 or Bmul_3239 or Bmul_3240 | -
R05291 | H(+) + p-toluate + dioxygen + NADPH <=> cis-1,2-dihydroxy-4-methylcyclohexa-3,5-diene-1-carboxylate + NADP(+) | intracellular | 1.14.12.- | Bmul_3238 or Bmul_3239 or Bmul_3240 | -
cis-1,2-Dihydroxy-4-methylcyclohexa-3,5-diene-1-carboxylate:NADP+ oxidoreductase (decarboxylating) | CO(2) + NADPH + 4-methylcatechol <=> cis-1,2-dihydroxy-4-methylcyclohexa-3,5-diene-1-carboxylate + NADP(+) | intracellular | 1.3.1.67 | Bmul_3241 | -
R05664 | H2O + m-tolualdehyde + NADP(+) <=> H(+) + H(+) + m-toluate + NADPH | intracellular | 1.2.1.28, 1.2.1.7 | Bmul_0715 | -
R05665 | H(+) + NADH(2-) + dioxygen + m-toluate <=> NAD(+) + 1,2-Dihydroxy-3-methylcyclohexa-3,5-dienecarboxylate | intracellular | 1.14.12.-, 1.14.12.10 | Bmul_3238 or Bmul_3239 or Bmul_3240 | -
R05428 | H(+) + NADH(2-) + dioxygen + o-toluate <=> 1,6-dihydroxy-2-methylcyclohexa-2,4-diene-1-carboxylate + NAD(+) | intracellular | 1.14.12.- | Bmul_3238 or Bmul_3239 or Bmul_3240 | -
R05247 | H(+) + NADH(2-) + dioxygen + p-cumate <=> cis-5,6-dihydroxy-4-isopropylcyclohexa-1,3-dienecarboxylate + NAD(+) | intracellular | 1.13.11.-, 1.14.12.- | Bmul_0616 or Bmul_0617 or Bmul_3982 or Bmul_3994 or Bmul_4954 or Bmul_4955 | -
acetaldehyde:NAD+ oxidoreductase (CoA-acetylating) | H(+) + NADH(2-) + acetyl-CoA(4-) <=> CoA + acetaldehyde + NAD(+) | intracellular | 1.2.1.10 | MetaCyc_GIYO_3934_MONOMER | -
4-hydroxy-2-oxopentanoate pyruvate-lyase (acetaldehyde-forming) | pyruvate + acetaldehyde <=> 4-hydroxy-2-oxopentanoate | intracellular | 4.1.3.39 | MetaCyc_GIYO_4135_MONOMER | -
R02601 | H2O + 2-Hydroxy-2,4-pentadienoate <=> 4-hydroxy-2-oxopentanoate | intracellular | 4.2.1.-, 4.2.1.80 | MetaCyc_GIYO_6113_MONOMER | -
R05663 | H2O + NADP(+) + o-tolualdehyde <=> H(+) + H(+) + NADPH + o-toluate | intracellular | 1.2.1.28, 1.2.1.7 | Bmul_0715 | -
p-Methylbenzaldehyde:NADP+ oxidoreductase | H2O + p-tolualdehyde + NADP(+) <=> H(+) + H(+) + p-toluate + NADPH | intracellular | 1.2.1.28, 1.2.1.7 | Bmul_0715 | -
4-Methylcatechol:oxygen 2,3-oxidoreductase(decyclizing) | H(+) + 2-Hydroxy-5-methyl-cis,cis-muconic semialdehyde <=> dioxygen + 4-methylcatechol | intracellular | 1.13.11.2 | MetaCyc_GIYO_4506_MONOMER | -

Genes: Bmul_3238, Bmul_3239, Bmul_3240, Bmul_3241, Bmul_0715, Bmul_0616, Bmul_0617, Bmul_3982, Bmul_3994, Bmul_4954, Bmul_4955, Bmul_4012, Bmul_4795, MetaCyc_GIYO_3934_MONOMER, MetaCyc_GIYO_4135_MONOMER, MetaCyc_GIYO_4506_MONOMER, MetaCyc_GIYO_6113_MONOMER